EMBL GEMs Bacillus fumarioli NBRC 102428: Methylglyoxal Metabolism
Organism: Bacillus fumarioli NBRC 102428
4 reactions and 3 genes.
The model file names no subsystems; reactions are grouped by the subsystem or pathway that their identifiers have in BiGG, VMH, KEGG or MetaCyc, so a group may be only a fragment of its pathway.

reaction | equation | compartment | EC | gene rule | PMID
Methylglyoxal synthase | Dihydroxyacetone phosphate -> Methylglyoxal + Phosphate | cytosol | 4.2.3.3 | WP_066367042.1 (can also be spontaneous) | -
L-Lactaldehyde:NADP+ 1-oxidoreductase | H+ + Methylglyoxal + NADPH -> L-Lactaldehyde + NADP+ | cytosol | 1.2.1.49 | - | -
Lactoylglutathione lyase | Reduced glutathione + Methylglyoxal -> (R)-S-Lactoylglutathione | cytosol | 4.4.1.5 | WP_066370353.1 | -
Hydroxyacylglutathione hydrolase | H2O + (R)-S-Lactoylglutathione -> Reduced glutathione + H+ + D-Lactate | cytosol | 3.1.2.6 | WP_066365781.1 | -

Genes: WP_066365781.1, WP_066370353.1, WP_066367042.1